Organism: Mus musculus (translated from human by orthology)

Regulation collected from pathway and interaction resources:
- Ar (Androgen receptor) regulates transcription of [this gene product] [HTRIdb; PMID 20610535]
- Foxp3 (Forkhead box protein P3) regulates transcription of [this gene product] [HTRIdb; PMID 20554955]
- Binding partners, no direction known: Appl1 [HINT, HPRD, HuRI, InnateDB, IntAct, Lit-BM-17, SPIKE; PMID 17030088, 18034774, 24879834, 33961781, 35271311, 16189514, 15016378, 23414517, 25416956, 28514442, 31515488, 32296183]; [this gene product] [HINT, NetPath; PMID 18034774, 23055524, 15016378]; Mta2 [CancerCellMap, Cui2007, HPRD, NetPath, Wang; PMID 15016378]; Rab22a [HPRD, HuRI, IntAct, SPIKE; PMID 16189514, 25416956, 31515488, 32296183]; Rab5a [CancerCellMap, Cui2007, HINT, HPRD, Wang; PMID 15016378, 18034774]; Rab5c [HuRI, IntAct; PMID 25416956, 31515488, 32296183]; Rbbp7 [CancerCellMap, Cui2007, HPRD, NetPath, Wang; PMID 15016378]; Suv39h2 [HuRI, IntAct; PMID 23455924, 25416956, 31515488]

Target: Appl2
Identifier: Q8K3G9
Protein name: DCC-interacting protein 13-beta